Organism: Stieleria varia. Proteins placed by automatic annotation (unreviewed entries).

Member: UDP-3-O-(3-hydroxymyristoyl)glucosamine N-acyltransferase (EC 2.3.1.191). Genes: lpxD (Pla52n_01960, A0A5C6B6D6)
  a UDP-3-O-[(3R)-3-hydroxyacyl]-alpha-D-glucosamine + a (3R)-hydroxyacyl-[ACP] = a UDP-2-N,3-O-bis[(3R)-3-hydroxyacyl]-alpha-D-glucosamine + holo-[ACP] + H(+) [RHEA:53836]

Pathway: LPS lipid A biosynthesis (bacterial outer membrane biogenesis) in Stieleria varia.
